# Starch and sucrose metabolism - Microplitis demolitor
KEGG pathway mdl00500
Organism: Microplitis demolitor (Eukaryotes > Animals > Insects > Hymenoptera)
Projected from a reference pathway through KEGG orthologs, so not all of it need apply to this organism.
Class: Metabolism > Carbohydrate metabolism

Glycogen degradation, glycogen => glucose-6P (module M00855, complete in this genome)
1) Starch => D-Glucose 1-phosphate. Starch + Orthophosphate <=> Amylose + D-Glucose 1-phosphate (R02111, EC 2.4.1.1). Catalysed by glycogen phosphorylase: Glyp (106694245); glycogen debranching enzyme: 103573379.
2) D-Glucose 1-phosphate <=> D-Glucose 6-phosphate (R08639, EC 5.4.2.2). Catalysed by phosphoglucomutase: Pgm1 (103571805).

Glycogen biosynthesis, glucose-1P => glycogen/starch (module M00854, partly present)
1) D-Glucose 1-phosphate => UDP-glucose. UTP + D-Glucose 1-phosphate <=> Diphosphate + UDP-glucose (R00289, EC 2.7.7.9). Catalysed by UTP--glucose-1-phosphate uridylyltransferase: UGP (103578923).
2) UDP-glucose => Amylose. UDP-glucose + Amylose <=> UDP + Amylose (R00292, EC 2.4.1.11). Catalysed by glycogen synthase: GlyS (103578191).
3) From the substrate of step 1: D-Glucose 1-phosphate => ADP-glucose. Reaction R00948. No gene is listed for this step.
4) ADP-glucose => Amylose. Reaction R02421. No gene is listed for this step.
5) Amylose <=> Starch (R02110, EC 2.4.1.18). Catalysed by 1,4-alpha-glucan branching enzyme: AGBE (103576519).

Further reactions
  D-Glucose => D-Glucose 6-phosphate. ATP + D-Glucose <=> ADP + D-Glucose 6-phosphate (R00299, EC 2.7.1.1). Catalysed by hexokinase: Hex-A (103569994), 103572513.
  alpha,alpha-Trehalose => D-Glucose. alpha,alpha-Trehalose + H2O <=> 2 D-Glucose (R00010, EC 3.2.1.28). Catalysed by alpha,alpha-trehalase: 103576548, 103577247.
  D-Glucose 6-phosphate <=> D-Fructose 6-phosphate (R00771, EC 5.3.1.9). Catalysed by glucose-6-phosphate isomerase: Pgi (103577130).
  UDP-glucose + D-Glucose 6-phosphate => alpha,alpha'-Trehalose 6-phosphate. UDP-glucose + alpha-D-Glucose 6-phosphate <=> UDP + alpha,alpha'-Trehalose 6-phosphate (R02737, EC 2.4.1.15). Catalysed by trehalose 6-phosphate synthase/phosphatase: Tps1 (103569135).
  alpha,alpha'-Trehalose 6-phosphate => alpha,alpha-Trehalose. alpha,alpha'-Trehalose 6-phosphate + H2O <=> alpha,alpha-Trehalose + Orthophosphate (R02778, EC 3.1.3.12). Catalysed by trehalose 6-phosphate synthase/phosphatase: Tps1.
  Starch <=> Dextrin + Maltose (R02112, EC 3.2.1.1). Catalysed by alpha-amylase: 103574370.
  Maltose => D-Glucose. Maltose + H2O <=> 2 D-Glucose (R00028, EC 3.2.1.20). Catalysed by alpha-glucosidase: 103580613, 103580621, 103580622; lysosomal alpha-glucosidase: 103577431.
  Maltodextrin => Maltose. Maltodextrin + H2O <=> Maltose (R11262, EC 3.2.1.1). Catalysed by alpha-amylase: 103574370.
  Sucrose => D-Glucose + D-Fructose. Sucrose + H2O <=> D-Fructose + D-Glucose (R00801, EC 3.2.1.20). Catalysed by alpha-glucosidase: 103580613, 103580621, 103580622; lysosomal alpha-glucosidase: 103577431.
  D-Fructose => D-Fructose 6-phosphate. ATP + D-Fructose <=> ADP + D-Fructose 6-phosphate (R00760, EC 2.7.1.1). Catalysed by hexokinase: Hex-A, 103572513.

Other genes on the map
  103574368: alpha-amylase
  Pgm2a (103579869): phosphoglucomutase-2 [K15779; EC 5.4.2.2, 5.4.2.7]

Modules complete in this genome
  Glycogen degradation, glycogen => glucose-6P (M00855)
